AGORA2 Bdellovibrio bacteriovorus str Tiberius: Valine, leucine, and isoleucine metabolism
Organism: Bdellovibrio bacteriovorus str Tiberius
28 reactions and 22 genes.

1. (S)-2-methylbutanoyl-CoA:enzyme N6-(dihydrolipoyl)lysine S-(2-methylbutanoyl)transferase, EC 2.3.1.168
   2-methylbutanoyl-CoA(4-) + dihydrolipoamide <-> S-(2-Methylbutanoyl)-dihydrolipoamide + CoA  (cytosol)
   Genes: BDT_RS03690

2. 3-methylbutanoyl-CoA:enzyme N6-(dihydrolipoyl)lysine, EC 2.3.1.168
   dihydrolipoamide + Isovaleryl-CoA <-> S-(2-Methylbutanoyl)-dihydrolipoamide + CoA  (cytosol)
   Genes: BDT_RS03690

3. LPAMMBT2, EC 1.2.4.4
   2-Methyl-1-hydroxybutyl-TPP + lipoamide <-> S-(2-Methylbutanoyl)-dihydrolipoamide + Thiamine diphosphate  (cytosol)
   Genes: BDT_RS04560 and BDT_RS04565

4. Branched-chain alpha-keto acid dehydrogenase, E1 component, beta subunit (EC 1.2.4.4)
   3-methyl-2-oxobutanoate + H+ + Thiamine diphosphate -> 2-Methyl-1-hydroxypropyl-TPP + CO2  (cytosol)
   Genes: BDT_RS04565 and BDT_RS04560

5. LPAMMPT, EC 1.2.4.4
   2-Methyl-1-hydroxypropyl-TPP + lipoamide <-> S-(2-Methylpropanoyl)-dihydrolipoamide + Thiamine diphosphate  (cytosol)
   Genes: BDT_RS04560 and BDT_RS04565

6. 2-methylpropanoyl-coa[c]:enzyme N6-(dihydrolipoyl)lysine, EC 2.3.1.168
   dihydrolipoamide + isobutyryl-CoA(4-) <-> S-(2-Methylpropanoyl)-dihydrolipoamide + CoA  (cytosol)
   Genes: BDT_RS03690

7. 3 methyl 2 oxopentanoate decarboxylase, EC 1.2.4.4
   3-methyl-2-oxopentanoate + H+ + Thiamine diphosphate -> 2-Methyl-1-hydroxybutyl-TPP + CO2  (cytosol)
   Genes: BDT_RS04565 and BDT_RS04560

8. 4-methyl-2-oxopentanoate decarboxylase, EC 1.2.4.4
   4-methyl-2-oxopentanoate + H+ + Thiamine diphosphate -> 3-Methyl-1-hydroxybutyl-TPP + CO2  (cytosol)
   Genes: BDT_RS04565 and BDT_RS04560

9. LPAMMBT, EC 1.2.4.4
   3-Methyl-1-hydroxybutyl-TPP + lipoamide <-> S-(3-Methylbutanoyl)-dihydrolipoamide + Thiamine diphosphate  (cytosol)
   Genes: BDT_RS04565 and BDT_RS04560

10. pyruvatethiamin diphosphate acetaldehydetransferase, EC 2.2.1.6
   H+ + Pyruvate + Thiamine diphosphate -> CO2 + Hydroxy ethyl Thiamin diphosphate  (cytosol)
   Genes: BDT_RS01930

11. Lipoamide synthase, EC 1.2.4.1
   S-Acetyldihydrolipoamide + Thiamine diphosphate -> Hydroxy ethyl Thiamin diphosphate + lipoamide  (cytosol)
   Genes: BDT_RS01930

12. (S)-2-methylbutanoyl-CoA:oxygen 2,3-oxidoreductase, EC 1.3.8.1
   2 2-methylbutanoyl-CoA(4-) + O2 -> 2 2-methylcrotonoyl-CoA(4-) + 2 H2O  (cytosol)
   Genes: BDT_RS09785 or BDT_RS10740

13. 3-Methylbutanoyl-CoA:(acceptor) 2,3-oxidoreductase, EC 1.3.8.4
   FAD + Isovaleryl-CoA <-> 3-methylbut-2-enoyl-CoA(4-) + FADH2  (cytosol)
   Genes: BDT_RS05955

14. Methylcrotonyl-CoA carboxylase, EC 6.4.1.4
   3-methylbut-2-enoyl-CoA(4-) + ATP + Bicarbonate <-> trans-3-methylglutaconyl-CoA(5-) + ADP + H+ + phosphate  (cytosol)
   Genes: BDT_RS17445 or (unknown gene and BDT_RS17455)

15. (S)-3-Hydroxy-3-methylglutaryl-CoA hydro-lyase, EC 4.2.1.18
   Hydroxymethylglutaryl-CoA <-> trans-3-methylglutaconyl-CoA(5-) + H2O  (cytosol)
   Genes: BDT_RS17450

16. acyl-CoA dehydrogenase (Isobutiryl-CoA), EC 1.3.8.1
   2 isobutyryl-CoA(4-) + O2 -> 2 2-Methylprop-2-enoyl-CoA + 2 H2O  (cytosol)
   Genes: BDT_RS09785 or BDT_RS10740

17. 3 hydroxyisobutyrate dehydrogenase, EC 1.1.1.31
   3-hydroxy-2-methylpropanoate + NAD+ -> 2-methyl-3-oxopropanoate + H+ + NADH  (cytosol)
   Genes: BDT_RS09115

18. methylmalonate-semialdehyde dehydrogenase, EC 1.2.1.27
   2-methyl-3-oxopropanoate + CoA + NAD+ -> CO2 + NADH + Propanoyl-CoA  (cytosol)
   Genes: BDT_RS07690

19. Isoleucine Transaminase, EC 2.6.1.42
   2-Oxoglutarate + L-isoleucine <-> 3-methyl-2-oxopentanoate + L-glutamate  (cytosol)
   Genes: BDT_RS08655 or BDT_RS05280

20. Leucine Transaminase, EC 2.6.1.42, 2.6.1.6, 2.6.1.67
   2-Oxoglutarate + L-leucine <-> 4-methyl-2-oxopentanoate + L-glutamate  (cytosol)
   Genes: BDT_RS05280 or BDT_RS08655

21. Valine Transaminase, EC 2.6.1.42, 2.6.1.6
   2-Oxoglutarate + L-valine <-> 3-methyl-2-oxobutanoate + L-glutamate  (cytosol)
   Genes: BDT_RS05280 or BDT_RS08655

22. Valine dehydrogenase (NAD+), EC 1.4.1.23
   H2O + NAD+ + L-valine <-> 3-methyl-2-oxobutanoate + H+ + NADH + Ammonium  (cytosol)
   Genes: BDT_RS10040

23. L-leucine:NAD+ oxidoreductase(deaminating) irreversible
   H2O + L-leucine + NAD+ -> 4-methyl-2-oxopentanoate + H+ + NADH + Ammonium  (cytosol)
   Genes: BDT_RS10040

24. ile-L[c]:nad[c]+ oxidoreductase(deaminating) irreversible
   H2O + L-isoleucine + NAD+ -> 3-methyl-2-oxopentanoate + H+ + NADH + Ammonium  (cytosol)
   Genes: BDT_RS10040

25. 2-Methylacetyl-CoA thiolase, EC 2.3.1.16
   2-methylacetoacetyl-CoA(4-) + CoA -> Acetyl-CoA + Propanoyl-CoA  (cytosol)
   Genes: BDT_RS10335 or BDT_RS01970 or BDT_RS10220 or BDT_RS09110

26. Methylmalonyl Coenzyme A Decarboxylase, EC 4.1.1.9
   H+ + (S)-methylmalonyl-CoA(5-) -> CO2 + Propanoyl-CoA  (cytosol)
   Genes: BDT_RS09180

27. methylmalonate-semialdehyde dehydrogenase (malonic semialdehyde), EC 1.2.1.27
   CoA + 3-oxopropanoate + NAD+ -> Acetyl-CoA + CO2 + NADH  (cytosol)
   Genes: BDT_RS07690

28. 3-oxoacid CoA-transferase (Succinyl-CoA: acetoacetate), EC 2.8.3.5
   Acetoacetate + Succinyl-CoA -> Acetoacetyl-CoA + Succinate  (cytosol)
   Genes: BDT_RS10345 or BDT_RS10340

Genes: BDT_RS03690, BDT_RS04565, BDT_RS04560, BDT_RS01930, BDT_RS09785, BDT_RS10740, BDT_RS05955, BDT_RS09115, BDT_RS08655, BDT_RS05280, BDT_RS10040, BDT_RS10335, BDT_RS01970, BDT_RS10220, BDT_RS09110, BDT_RS17445, BDT_RS17455, BDT_RS17450, BDT_RS09180, BDT_RS07690, BDT_RS10345, BDT_RS10340